A KEGG organism pathway
Organism: Vibrio breoganii (Prokaryotes > Bacteria > other Gammaproteobacteria > Vibrio)
The steps and any description are KEGG's general ones. This genome's genes are matched to them by orthology.

Genes
A6E01_04995: transcription-repair coupling factor [K03723; EC 5.6.2.4]
A6E01_11630: excinuclease ABC subunit
A6E01_04160: excinuclease ABC subunit
A6E01_05790: excinuclease ABC subunit

Name of this pathway: Nucleotide excision repair - Vibrio breoganii
KEGG pathway vbr03420
Class: Genetic Information Processing > Replication and repair
